MapMan bin: Cellular respiration > tricarboxylic acid cycle > succinate dehydrogenase complex > components > component SDH6
Species: Erigeron canadensis
Database: MapMan bin assignment (PLAZA 5.0)
Identifier: 2.3.6.1.6
Parent bin: Cellular respiration > tricarboxylic acid cycle > succinate dehydrogenase complex > components

Genes assigned to this bin (1):
- ECA246G4934
